TRNA-queuosine biosynthesis in Leptospira ryugenii

Class: tRNA modification. Proteins placed by automatic annotation (unreviewed entries).

Member: preQ1 synthase (EC 1.7.1.13). Genes: queF (LPTSP4_05170, A0A2P2DWQ9)
  7-aminomethyl-7-carbaguanine + 2 NADP(+) = 7-cyano-7-carbaguanine + 2 NADPH + 3 H(+) [RHEA:13409]
Member: tRNA-guanosine(34) preQ1 transglycosylase (EC 2.4.2.29). Genes: tgt (LPTSP4_11890, A0A2P2DYG3), tgt (LPTSP4_12500, A0A2P2DYM3)
  7-aminomethyl-7-carbaguanine + guanosine(34) in tRNA = 7-aminomethyl-7-carbaguanosine(34) in tRNA + guanine [RHEA:24104]
Member: S-adenosylmethionine:tRNA ribosyltransferase-isomerase (EC 2.4.99.17). Genes: queA (LPTSP4_34900, A0A2P2E512)
  7-aminomethyl-7-carbaguanosine(34) in tRNA + S-adenosyl-L-methionine = epoxyqueuosine(34) in tRNA + adenine + L-methionine + 2 H(+) [RHEA:32155]
